CNOT2
Organism: Homo sapiens
Modification: phosphorylation
Evidence: text mining, prediction, high-throughput screens or automatic expansion of pathway diagrams; not curated as such by hand; the effect may be indirect
Protein name: CCR4-NOT transcription complex subunit 2

Proteins and sites reported downstream:
1. GRIA1: Ser880 [Sparser; PMID 30699097]